# D-Amino acid metabolism - Homoserinimonas hongtaonis
KEGG pathway salc00470
Organism: Homoserinimonas hongtaonis (Prokaryotes > Bacteria > Actinomycetota > Homoserinimonas)
Genes are placed on KEGG's reference pathway by orthology. The organism may not use every step.
Class: Metabolism > Metabolism of other amino acids

[Reactions]
- L-Alanine <=> D-Alanine (R00401, EC 5.1.1.1). Catalysed by alanine racemase: C2138_07070, C2138_07075, alr (C2138_10825).
- D-Alanine => D-Alanyl-D-alanine. ATP + 2 D-Alanine <=> ADP + Orthophosphate + D-Alanyl-D-alanine (R01150, EC 6.3.2.4). Catalysed by D-alanine-D-alanine ligase: C2138_08930, C2138_13505.
- D-Glutamine => D-Glutamate. D-Glutamine + H2O <=> D-Glutamate + Ammonia (R01579, EC 3.5.1.2). Catalysed by phosphoribosylformylglycinamidine synthase subunit PurQ / glutaminase: C2138_12140.
- LL-2,6-Diaminoheptanedioate <=> meso-2,6-Diaminoheptanedioate (R02735, EC 5.1.1.7). Catalysed by diaminopimelate epimerase: C2138_04555.
- meso-2,6-Diaminoheptanedioate => L-Lysine. meso-2,6-Diaminoheptanedioate <=> L-Lysine + CO2 (R00451, EC 4.1.1.20). Catalysed by diaminopimelate decarboxylase: lysA (C2138_03965).
